Pathway: Bacterial secretion system - Methanonatronarchaeum sp. AMET-Sl
KEGG pathway meae03070
Organism: Methanonatronarchaeum sp. AMET-Sl (Prokaryotes > Archaea > Methanobacteriota > Methanonatronarchaeum)
The steps and any description are KEGG's general ones. This genome's genes are matched to them by orthology.
Class: Environmental Information Processing > Membrane transport

Gram-negative bacteria secrete a wide range of proteins whose functions include biogenesis of organelles, such as pilli and flagella, nutrient acquisition, virulence, and efflux of drugs and other toxins. Six distinct secretion systems have been shown to mediate protein export through the inner and outer membranes of Gram-negative bacteria. These pathways are highly conserved throughout the Gram-negative bacterial species. In Gram-positive bacteria, secreted proteins are commonly translocated across the single membrane by the Sec pathway or the two-arginine (Tat) pathway.

Genes:
- secY (QEN48_04800): preprotein translocase subunit SecY [K03076]
- ftsY (QEN48_04525): signal recognition particle-docking protein FtsY [K03110]
- QEN48_04520: signal recognition particle protein Srp54 [K03106; EC 3.6.5.4]
- QEN48_07835: twin-arginine translocase TatA/TatE family subunit [K03116]
- QEN48_07080: twin-arginine translocase subunit TatC [K03118]
- tatC (QEN48_00700): twin-arginine translocase subunit TatC [K03118]
